Pathway: Ribosome - Microplitis demolitor
KEGG pathway mdl03010
Organism: Microplitis demolitor (Eukaryotes > Animals > Insects > Hymenoptera)
Projected from a reference pathway through KEGG orthologs, so not all of it need apply to this organism.
Class: Genetic Information Processing > Translation

[Genes]
sta (103569464): 40S ribosomal protein SA [K02998]
RpS2 (103578295): 40S ribosomal protein S2 [K02981]
RpS3 (103581022): 40S ribosomal protein S3 [K02985]
RpS3A (103576722): 40S ribosomal protein S3a [K02984]
103575998: 40S ribosomal protein S4 isoform X1 [K02987]
RpS4 (103578950): 40S ribosomal protein S4 [K02987]
103568339: 40S ribosomal protein S5 [K02989]
103568356: 40S ribosomal protein S5 [K02989]
RpS6 (103575008): 40S ribosomal protein S6 [K02991]
RpS7 (103575684): 40S ribosomal protein S7 [K02993]
RpS8 (103573149): 40S ribosomal protein S8 [K02995]
RpS9 (103569399): 40S ribosomal protein S9 [K02997]
103579002: 40S ribosomal protein S10-like [K02947]
RpS11 (103577620): 40S ribosomal protein S11 [K02949]
RpS12 (103569208): 40S ribosomal protein S12 [K02951]
RpS13 (103570716): 40S ribosomal protein S13 [K02953]
Rps14 (103578845): 40S ribosomal protein S14 [K02955]
RpS15 (103579642): 40S ribosomal protein S15 [K02958]
103571619: 40S ribosomal protein S15Aa [K02957]
RpS16 (103570650): 40S ribosomal protein S16 [K02960]
RpS17 (103569586): 40S ribosomal protein S17 [K02962]
RpS18 (103571000): 40S ribosomal protein S18 [K02964]
103568261: 40S ribosomal protein S19 [K02966]
103571001: 40S ribosomal protein S19a [K02966]
RpS20 (103568489): 40S ribosomal protein S20 [K02969]
103568444: 40S ribosomal protein S21 [K02971]
RpS23 (103573851): 40S ribosomal protein S23 [K02973]
RpS24 (103575989): 40S ribosomal protein S24 [K02974]
RpS25 (103573200): 40S ribosomal protein S25 [K02975]
RpS26 (103573446): 40S ribosomal protein S26-like [K02976]
103576727: 40S ribosomal protein S26 [K02976]
RpS27 (106694239): 40S ribosomal protein S27-like [K02978]
106694240: 40S ribosomal protein S27-like [K02978]
106694241: 40S ribosomal protein S27-like [K02978]
RpS27A (103568958): ubiquitin-40S ribosomal protein S27a [K02977]
106693263: ubiquitin-40S ribosomal protein S27a [K02977]
RpS28b (103571984): 40S ribosomal protein S28 [K02979]
RpS29 (103578143): 40S ribosomal protein S29 [K02980]
RpS30 (103570766): uncharacterized protein LOC103570766 [K02983]
Rack1 (103573430): guanine nucleotide-binding protein subunit beta-like protein [K14753]
mRpS2 (103579571): 28S ribosomal protein S2, mitochondrial [K02967]
mRpS5 (103575892): 28S ribosomal protein S5, mitochondrial [K02988]
mRpS6 (103572271): probable 28S ribosomal protein S6, mitochondrial [K02990]
mRpS7 (103568928): 28S ribosomal protein S7, mitochondrial [K02992]
mRpS9 (103572639): 28S ribosomal protein S9, mitochondrial [K02996]
mRpS10 (103576645): 28S ribosomal protein S10, mitochondrial [K02946]
mRpS11 (103580272): 28S ribosomal protein S11, mitochondrial [K02948]
tko (103568203): 40S ribosomal protein S12, mitochondrial [K02950]
mRpS14 (103571134): 28S ribosomal protein S14, mitochondrial [K02954]
bonsai (103577849): 28S ribosomal protein S15, mitochondrial [K02956]
mRpS16 (103579635): probable 28S ribosomal protein S16, mitochondrial [K02959]
mRpS17 (103572905): 28S ribosomal protein S17, mitochondrial [K02961]
mRpS18C (103573829): 28S ribosomal protein S18c, mitochondrial [K02963]
mRpS18A (103573964): 28S ribosomal protein S18a, mitochondrial [K02963]
mRpS21 (106693503): 28S ribosomal protein S21, mitochondrial [K02970]
mRpS18B (103570990): 28S ribosomal protein S18b, mitochondrial [K16174]
mRpS22 (103580987): 28S ribosomal protein S22, mitochondrial [K17401]
mRpS23 (103570725): 28S ribosomal protein S23, mitochondrial [K17402]
106693687: 28S ribosomal protein S23, mitochondrial-like [K17402]
mRpS24 (103576634): 28S ribosomal protein S24, mitochondrial [K17403]
mRpS25 (103569814): probable 28S ribosomal protein S25, mitochondrial [K17404]
mRpS26 (103571048): probable 28S ribosomal protein S26, mitochondrial [K17405]
103570638: 28S ribosomal protein S27, mitochondrial [K17406]
mRpS28 (103579800): 28S ribosomal protein S28, mitochondrial [K17407]
mRpS29 (103580683): 28S ribosomal protein S29, mitochondrial [K17408]
mRpS30 (103577161): 28S ribosomal protein S30, mitochondrial isoform X1 [K17409]
mRpS31 (103572510): 28S ribosomal protein S31, mitochondrial [K17410]
mRpS33 (103574079): 28S ribosomal protein S33, mitochondrial [K17411]
mRpS34 (103568969): 28S ribosomal protein S34, mitochondrial [K17412]
mRpS35 (103573469): 28S ribosomal protein S35, mitochondrial [K17413]
103572659: 28S ribosomal protein S36, mitochondrial isoform X1 [K17414]
103580739: coiled-coil-helix-coiled-coil-helix domain-containing protein 1 [K27290]
103579987: uncharacterized protein LOC103579987 [K16830]
103579688: protein PTCD3 homolog, mitochondrial isoform X1 [K17659]
RpL3 (103568540): 60S ribosomal protein L3 [K02925]
RpL4 (103570272): 60S ribosomal protein L4 [K02930]
RpL5 (103575464): 60S ribosomal protein L5 [K02932]
RpL6 (103570002): 60S ribosomal protein L6 [K02934]
RpL7 (103568729): 60S ribosomal protein L7 [K02937]
RpL7A (103579137): 60S ribosomal protein L7a [K02936]
RpL8 (103576504): 60S ribosomal protein L8 [K02938]
RpL9 (103572798): 60S ribosomal protein L9 [K02940]
RpL10 (103578049): 60S ribosomal protein L10 [K02866]
RpL10Ab (103580025): 60S ribosomal protein L10a [K02865]
RpL11 (103571056): 60S ribosomal protein L11 [K02868]
RpL12 (103577610): 60S ribosomal protein L12 [K02870]
RpL13 (103575018): 60S ribosomal protein L13 [K02873]
RpL13A (103568912): 60S ribosomal protein L13a [K02872]
RpL14 (103571603): 60S ribosomal protein L14 isoform X1 [K02875]
RpL15 (103578649): 60S ribosomal protein L15 [K02877]
RpL17 (103575002): 60S ribosomal protein L17 isoform X1 [K02880]
RpL18 (103570709): 60S ribosomal protein L18 [K02883]
103571034: 60S ribosomal protein L18-like [K02883]
RpL18A (103574596): 60S ribosomal protein L18a [K02882]
RpL19 (103574351): 60S ribosomal protein L19 isoform X1 [K02885]
103571796: 60S ribosomal protein L21 [K02889]
103571798: 60S ribosomal protein L21 isoform X1 [K02889]
103570026: 60S ribosomal protein L22 [K02891]
RpL23 (103578508): 60S ribosomal protein L23 [K02894]
103572066: 60S ribosomal protein L23a-like [K02893]
103572067: 60S ribosomal protein L23a [K02893]
RpL24-like (103568793): probable ribosome biogenesis protein RLP24 [K02896]
RpL24 (103573912): 60S ribosomal protein L24 [K02896]
RpL26 (103576105): 60S ribosomal protein L26 [K02898]
RpL27 (103572111): 60S ribosomal protein L27 [K02901]
RpL27A (103570286): 60S ribosomal protein L27a [K02900]
RpL28 (103576431): 60S ribosomal protein L28 [K02903]
RpL29 (103569181): 60S ribosomal protein L29 [K02905]
RpL30 (103577178): 60S ribosomal protein L30 [K02908]
103579266: 60S ribosomal protein L30 [K02908]
RpL31 (103580299): 60S ribosomal protein L31 [K02910]
RpL32 (103572830): 60S ribosomal protein L32 [K02912]
103580361: 60S ribosomal protein L34-like [K02915]
RpL35 (103569584): 60S ribosomal protein L35 [K02918]
RpL35A (103577285): 60S ribosomal protein L35a isoform X1 [K02917]
RpL36 (103575032): 60S ribosomal protein L36 [K02920]
RpL37a (103577967): 60S ribosomal protein L37 [K02922]
RpL37A (103571562): 60S ribosomal protein L37a [K02921]
RpL38 (103579380): 60S ribosomal protein L38 [K02923]
RpL39 (106693164): 60S ribosomal protein L39 [K02924]
RpL40 (103570136): ubiquitin-60S ribosomal protein L40 [K02927]
RpL36A (103577537): 60S ribosomal protein L44 [K02929]
RpLP0 (103569221): 60S acidic ribosomal protein P0 [K02941]
RpLP1 (103573611): 60S acidic ribosomal protein P1 [K02942]
RpLP2 (103570468): 60S acidic ribosomal protein P2 [K02943]
mRpL1 (103579463): 50S ribosomal protein L1 [K02863]
mRpL2 (103571737): 39S ribosomal protein L2, mitochondrial [K02886]
mRpL3 (103575485): 39S ribosomal protein L3, mitochondrial [K02906]
mRpL4 (103569677): 39S ribosomal protein L4, mitochondrial [K02926]
mRpL9 (103576718): 39S ribosomal protein L9, mitochondrial [K02939]
103570662: 39S ribosomal protein L10, mitochondrial [K02864]
mRpL11 (103575534): 39S ribosomal protein L11, mitochondrial [K02867]
mRpL12 (103579523): 39S ribosomal protein L12, mitochondrial [K02935]
mRpL13 (103574329): 39S ribosomal protein L13, mitochondrial [K02871]
mRpL14 (103568185): 39S ribosomal protein L14, mitochondrial [K02874]
mRpL15 (103571656): 39S ribosomal protein L15, mitochondrial [K02876]
mRpL16 (103574697): 39S ribosomal protein L16, mitochondrial [K02878]
mRpL17 (103577875): 39S ribosomal protein L17, mitochondrial [K02879]
mRpL18 (103579826): 39S ribosomal protein L18, mitochondrial [K02881]
mRpL19 (103580669): 39S ribosomal protein L19, mitochondrial [K02884]
mRpL20 (103578097): 39S ribosomal protein L20, mitochondrial [K02887]
mRpL21 (103580300): 39S ribosomal protein L21, mitochondrial [K02888]
mRpL22 (103570529): 39S ribosomal protein L22, mitochondrial [K02890]
mRpL23 (103570042): 39S ribosomal protein L23, mitochondrial [K02892]
mRpL24 (103572255): probable 39S ribosomal protein L24, mitochondrial isoform X1 [K02895]
mRpL27 (103578693): 50S ribosomal protein L27 [K02899]
mRpL28 (103573005): 39S ribosomal protein L28, mitochondrial [K02902]
mRpL30 (103571434): 39S ribosomal protein L30, mitochondrial [K02907]
mRpL32 (103579349): 39S ribosomal protein L32, mitochondrial [K02911]
mRpL33 (103576026): 39S ribosomal protein L33, mitochondrial [K02913]
mRpL34 (103568867): 39S ribosomal protein L34, mitochondrial [K02914]
mRpL35 (103570214): 39S ribosomal protein L35, mitochondrial [K02916]
mRpL37 (103568528): 39S ribosomal protein L37, mitochondrial [K17418]
mRpL38 (103572644): 39S ribosomal protein L38, mitochondrial [K17419]
mRpL39 (103570809): 39S ribosomal protein L39, mitochondrial [K17420]
mRpL40 (103572390): 39S ribosomal protein L40, mitochondrial [K17421]
mRpL41 (103577174): 39S ribosomal protein L41, mitochondrial [K17422]
mRpL42 (103568315): 39S ribosomal protein L42, mitochondrial [K17423]
mRpL44 (103580285): 39S ribosomal protein L44, mitochondrial [K17425; EC 3.1.26.-]
mRpL45 (103570215): probable 39S ribosomal protein L45, mitochondrial [K17426]
mRpL46 (103573442): 39S ribosomal protein L46, mitochondrial isoform X1 [K17427]
mRpL47 (103568732): 39S ribosomal protein L47, mitochondrial [K17428]
mRpL48 (103577729): 39S ribosomal protein L48, mitochondrial [K17429]
mRpL49 (103578177): probable 39S ribosomal protein L49, mitochondrial [K17430]
mRpL50 (103574809): uncharacterized protein LOC103574809 [K17431]
mRpL51 (103572563): 39S ribosomal protein L51, mitochondrial [K17432]
mRpL52 (103570704): 39S ribosomal protein L52, mitochondrial [K17433]
mRpL53 (103569321): 39S ribosomal protein L53, mitochondrial [K17434]
mRpL54 (103577628): 39S ribosomal protein L54, mitochondrial [K17435]
mRpL55 (103568393): 39S ribosomal protein L55, mitochondrial [K17436]
103574993: uncharacterized protein LOC103574993 [K29076]
103569060: peptidyl-tRNA hydrolase ICT1, mitochondrial [K15033; EC 3.1.1.29]
CRIF (103578291): growth arrest and DNA damage-inducible proteins-interacting protein 1 [K29077]
